Murein Recycling in Nitrosococcus halophilus Nc 4
Subsystem of EMBL GEMs Nitrosococcus halophilus Nc 4, a genome-scale metabolic model of Nitrosococcus halophilus Nc 4. It holds 26 reactions and 17 genes.
The model file names no subsystems; reactions are grouped by the subsystem or pathway that their identifiers have in BiGG, VMH, KEGG or MetaCyc, so a group may be only a fragment of its pathway.

- H2O + Three disacharide linked murein units (tetrapeptide crosslinked tetrapeptide (A2pm->D-ala) & tetrapeptide corsslinked tetrapeptide (A2pm->D-ala)) (middle of chain) -> Three disacharide linked murein units (tetrapeptide crosslinked tetrapeptide (A2pm->D-ala), one uncrosslinked tetrapaptide) (middle of chain) in the periplasm. Murein D,D-endopeptidase (murein4px4px4p) (periplasm), no gene assigned.
- Three disacharide linked murein units (tetrapeptide crosslinked tetrapeptide (A2pm->D-ala), one uncrosslinked tetrapaptide) (middle of chain) -> N-Acetyl-D-glucosamine(anhydrous)N-Acetylmuramyl-tetrapeptide + Two disacharide linked murein units, tetrapeptide corsslinked tetrapeptide (A2pm->D-ala) (middle of chain) in the periplasm. Murein lytic transglycosylase (murein4px4p4p) (periplasm), encoded by WP_013031652.1 or WP_013032153.1 or WP_013032554.1 or WP_083761347.1.
- N-Acetyl-D-glucosamine(anhydrous)N-Acetylmuramyl-tetrapeptide + H2O -> L-alanine-D-glutamate-meso-2,6-diaminoheptanedioate-D-alanine + N-Acetyl-D-glucosamine(anhydrous)N-Acetylmuramic acid in the periplasm. N-Acetyl-D-glucosamine(anhydrous)N-Acetylmuramyl-tetrapeptide amidase (periplasm), encoded by WP_013034308.1.
- ATP [cytosol] + H2O [cytosol] + L-alanine-D-glutamate-meso-2,6-diaminoheptanedioate-D-alanine [periplasm] -> L-alanine-D-glutamate-meso-2,6-diaminoheptanedioate-D-alanine [cytosol] + ADP [cytosol] + H+ [cytosol] + Phosphate [cytosol]. Tetrapeptide (LalaDgluMdapDala) transport via ABC system (periplasm), no gene assigned.
- L-alanine-D-glutamate-meso-2,6-diaminoheptanedioate-D-alanine + ATP + UDP-N-acetylmuramate -> ADP + H+ + Phosphate + UDP-N-acetylmuramoyl-L-alanyl-D-gamma-glutamyl-meso-2,6-diaminopimelate-D-alanine in the cytosol. UDP-N-acetylmuramate:L-alanyl-gamma-D-glutamyl-meso-diaminopimelate-D-alanine ligase, encoded by WP_013033311.1.
- H2O + UDP-N-acetylmuramoyl-L-alanyl-D-gamma-glutamyl-meso-2,6-diaminopimelate-D-alanine -> D-Alanine + UDP-N-acetylmuramoyl-L-alanyl-D-gamma-glutamyl-meso-2,6-diaminopimelate in the cytosol. UDP-N-acetylmuramoyl-L-alanyl-D-gamma-glutamyl-meso-2,6-diaminopimelate-D-alanine L,D-carboxypeptidase, no gene assigned.
- N-Acetyl-D-glucosamine(anhydrous)N-Acetylmuramic acid [periplasm] + H+ [periplasm] -> N-Acetyl-D-glucosamine(anhydrous)N-Acetylmuramic acid [cytosol] + H+ [cytosol]. GlcNAc-anhMurNAc transport in via proton symport (periplasm), encoded by WP_049780693.1.
- N-Acetyl-D-glucosamine(anhydrous)N-Acetylmuramic acid + H2O -> N-Acetyl-D-glucosamine + 1,6-anhydrous-N-Acetylmuramate in the cytosol. N-Acetyl-D-glucosamine(anhydrous)N-Acetylmuramyl beta -1,4-N-acetylglucosaminidase, encoded by WP_013033777.1.
- N-Acetyl-D-glucosamine + ATP -> N-Acetyl-D-glucosamine 6-phosphate + ADP + H+ in the cytosol. N-acetylglucosamine kinase (EC 2.7.1.59), no gene assigned.
- 1,6-anhydrous-N-Acetylmuramate + ATP + H2O -> N-acetylmuramate 6-phosphate + ADP + H+ in the cytosol. 1,6-anhydrous-N-Acetylmuramate kinase, encoded by WP_013032166.1.
- N-Acetyl-D-glucosamine(anhydrous)N-Acetylmuramyl-tetrapeptide [periplasm] + H+ [periplasm] -> N-Acetyl-D-glucosamine(anhydrous)N-Acetylmuramyl-tetrapeptide [cytosol] + H+ [cytosol]. GlcNAc-anhMurNAc tetrapeptide transport in via proton symport (periplasm), encoded by WP_049780693.1.
- N-Acetyl-D-glucosamine(anhydrous)N-Acetylmuramyl-tetrapeptide + H2O -> L-alanine-D-glutamate-meso-2,6-diaminoheptanedioate-D-alanine + N-Acetyl-D-glucosamine(anhydrous)N-Acetylmuramic acid in the cytosol. N-Acetyl-D-glucosamine(anhydrous)N-Acetylmuramyl-tetrapeptide amidase, encoded by WP_013033623.1.
- N-Acetyl-D-glucosamine(anhydrous)N-Acetylmuramyl-tetrapeptide + H2O -> N-Acetyl-D-glucosamine + 1,6-anhydrous-N-Acetylmuramyl-tetrapeptide in the cytosol. N-Acetyl-D-glucosamine(anhydrous)N-Acetylmuramyl-tetrapeptide beta -1,4-N-acetylglucosaminidase, encoded by WP_013033777.1.
- 1,6-anhydrous-N-Acetylmuramyl-tetrapeptide + H2O -> L-alanine-D-glutamate-meso-2,6-diaminoheptanedioate-D-alanine + 1,6-anhydrous-N-Acetylmuramate in the cytosol. Anhydrous-N-Acetylmuramyl-tetrapeptide amidase, encoded by WP_013033623.1.
- H2O + Two disacharide linked murein units, tetrapeptide corsslinked tetrapeptide (A2pm->D-ala) (middle of chain) -> Two linked disacharide tetrapeptide murein units (uncrosslinked, middle of chain) in the periplasm. Murein D,D-endopeptidase (murein4px4p) (periplasm), no gene assigned.
- Two linked disacharide tetrapeptide murein units (uncrosslinked, middle of chain) -> 2 N-Acetyl-D-glucosamine(anhydrous)N-Acetylmuramyl-tetrapeptide in the periplasm. Murein lytic transglycosylase (murein4p4p) (periplasm), encoded by WP_013031652.1 or WP_013032153.1 or WP_013032554.1 or WP_083761347.1.
- H2O + Two disacharide linked murein units, tripeptide crosslinked tripeptide (A2pm->A2pm) (middle of chain) -> Two linked disacharide tripeptide murein units (uncrosslinked, middle of chain) in the periplasm. Murein L,D-endopeptidase (murein3px3p) (periplasm), encoded by WP_013031588.1 or WP_013032167.1 or WP_013033157.1 or WP_013033158.1 or WP_013033791.1 or WP_013034381.1 or WP_041354589.1.
- Two linked disacharide tripeptide murein units (uncrosslinked, middle of chain) -> 2 N-Acetyl-D-glucosamine(anhydrous)N-Acetylmuramyl-tripeptide in the periplasm. Murein lytic transglycosylase (murein3p3p) (periplasm), encoded by WP_013031652.1 or WP_013032153.1 or WP_013032554.1 or WP_083761347.1.
- N-Acetyl-D-glucosamine(anhydrous)N-Acetylmuramyl-tripeptide + H2O -> L-alanine-D-glutamate-meso-2,6-diaminoheptanedioate + N-Acetyl-D-glucosamine(anhydrous)N-Acetylmuramic acid in the periplasm. N-Acetyl-D-glucosamine(anhydrous)N-Acetylmuramyl-tripeptide amidase (periplasm), encoded by WP_013034308.1.
- N-Acetyl-D-glucosamine(anhydrous)N-Acetylmuramyl-tripeptide [periplasm] + H+ [periplasm] -> N-Acetyl-D-glucosamine(anhydrous)N-Acetylmuramyl-tripeptide [cytosol] + H+ [cytosol]. GlcNAc-anhMurNAc tripeptide transport in via proton symport (periplasm), encoded by WP_049780693.1.
- N-Acetyl-D-glucosamine(anhydrous)N-Acetylmuramyl-tripeptide + H2O -> L-alanine-D-glutamate-meso-2,6-diaminoheptanedioate + N-Acetyl-D-glucosamine(anhydrous)N-Acetylmuramic acid in the cytosol. N-Acetyl-D-glucosamine(anhydrous)N-Acetylmuramyl-tripeptide amidase, encoded by WP_013033623.1.
- L-alanine-D-glutamate-meso-2,6-diaminoheptanedioate + ATP + UDP-N-acetylmuramate -> ADP + H+ + Phosphate + UDP-N-acetylmuramoyl-L-alanyl-D-gamma-glutamyl-meso-2,6-diaminopimelate in the cytosol. UDP-N-acetylmuramate:L-alanyl-gamma-D-glutamyl-meso-diaminopimelate ligase, encoded by WP_013033311.1.
- N-Acetyl-D-glucosamine(anhydrous)N-Acetylmuramyl-tripeptide + H2O -> N-Acetyl-D-glucosamine + 1,6-anhydrous-N-Acetylmuramyl-tripeptide in the cytosol. N-Acetyl-D-glucosamine(anhydrous)N-Acetylmuramyl-tripeptide beta -1,4-N-acetylglucosaminidase, encoded by WP_013033777.1.
- 1,6-anhydrous-N-Acetylmuramyl-tripeptide + H2O -> L-alanine-D-glutamate-meso-2,6-diaminoheptanedioate + 1,6-anhydrous-N-Acetylmuramate in the cytosol. Anhydrous-N-Acetylmuramyl-tripeptide amidase, encoded by WP_013033623.1.
- H2O + Two disacharide linked murein units, pentapeptide corsslinked tripeptide (A2pm->A2pm) (middle of chain) -> Two linked disacharide pentapeptide and tripeptide murein units (uncrosslinked, middle of chain) in the periplasm. Murein L,D-endopeptidase (murein5px3p) (periplasm), encoded by WP_013031588.1 or WP_013032167.1 or WP_013033157.1 or WP_013033158.1 or WP_013033791.1 or WP_013034381.1 or WP_041354589.1.
- Two linked disacharide tetrapeptide and tripeptide murein units (uncrosslinked, middle of chain) -> N-Acetyl-D-glucosamine(anhydrous)N-Acetylmuramyl-tripeptide + N-Acetyl-D-glucosamine(anhydrous)N-Acetylmuramyl-tetrapeptide in the periplasm. Murein lytic transglycosylase (murein4p3p) (periplasm), encoded by WP_013031652.1 or WP_013032153.1 or WP_013032554.1 or WP_083761347.1.

Genes: WP_013033623.1, WP_013034308.1, WP_013033777.1, WP_049780693.1, WP_013032166.1, WP_013031588.1, WP_013032167.1, WP_013033157.1, WP_013033158.1, WP_013033791.1, WP_013034381.1, WP_041354589.1, WP_013031652.1, WP_013032153.1, WP_013032554.1, WP_083761347.1, WP_013033311.1